Organism: Melissococcus plutonius ATCC 35311. Proteins placed by automatic annotation (unreviewed entries).

Sub-pathway: AMP from IMP
Step 1 of 2: adenylosuccinate synthase (EC 6.3.4.4). Genes: purA (MPTP_0014, F3Y7N5)
  IMP + L-aspartate + GTP = N(6)-(1,2-dicarboxyethyl)-AMP + GDP + phosphate + 2 H(+) [RHEA:15753]
Step 2 of 2: adenylosuccinate lyase (EC 4.3.2.2). Genes: MPTP_1360 (F3YBB2)
  N(6)-(1,2-dicarboxyethyl)-AMP = fumarate + AMP [RHEA:16853]
  (2S)-2-[5-amino-1-(5-phospho-beta-D-ribosyl)imidazole-4-carboxamido]succinate = 5-amino-1-(5-phospho-beta-D-ribosyl)imidazole-4-carboxamide + fumarate [RHEA:23920]

Pathway: AMP biosynthesis via de novo pathway (purine metabolism) in Melissococcus plutonius ATCC 35311.
